L-homocysteine biosynthesis in Pseudomonas vranovensis

Class: Amino-acid biosynthesis. Proteins placed by automatic annotation (unreviewed entries).

Sub-pathway: L-homocysteine from S-adenosyl-L-homocysteine
Step 1 of 1: adenosylhomocysteinase (EC 3.13.2.1). Genes: ahcY (BHU25_04195, A0A423DY74)
  S-adenosyl-L-homocysteine + H2O = L-homocysteine + adenosine [RHEA:21708]
